# Os01g0860500
Organism: Oryza sativa Japonica Group

Receptors in cell-cell communication lists:
- GPA1 (Guanine nucleotide-binding protein alpha-1 subunit): listed by PlantPhoneDB; from orthologs
- MST4 (Sugar transport protein MST4): listed by PlantPhoneDB; from orthologs
- Os03g0803000: listed by PlantPhoneDB; from orthologs
- Os05g0415700: listed by PlantPhoneDB; from orthologs
- Os07g0194000: listed by PlantPhoneDB; from orthologs
- Q0D581: listed by PlantPhoneDB; from orthologs
- Q5JLX3: listed by PlantPhoneDB; from orthologs
- Q5Z656: listed by PlantPhoneDB; from orthologs
- Q6AT83: listed by PlantPhoneDB; from orthologs
- Q6ZL33: listed by PlantPhoneDB; from orthologs
- RGB1 (Guanine nucleotide-binding protein subunit beta): listed by PlantPhoneDB; from orthologs